Organism: Idiomarina seosinensis. Proteins placed by automatic annotation (unreviewed entries).

Sub-pathway: D-glyceraldehyde 3-phosphate and glycerone phosphate from D-glucose
Step 2 of 4: glucose-6-phosphate isomerase (EC 5.3.1.9). Genes: pgi (CWI81_00225, A0A432ZGM2)
  alpha-D-glucose 6-phosphate = beta-D-fructose 6-phosphate [RHEA:11816]
Step 3 of 4: 6-phosphofructokinase (EC 2.7.1.11). Genes: CWI81_10795 (A0A432ZC25)
  beta-D-fructose 6-phosphate + ATP = beta-D-fructose 1,6-bisphosphate + ADP + H(+) [RHEA:16109]
Step 4 of 4: fructose-bisphosphate aldolase (EC 4.1.2.13). Genes: CWI81_09525 (A0A432ZB72)
  beta-D-fructose 1,6-bisphosphate = D-glyceraldehyde 3-phosphate + dihydroxyacetone phosphate [RHEA:14729]

Sub-pathway: D-glyceraldehyde 3-phosphate from glycerone phosphate
Step 1 of 1: triose-phosphate isomerase (EC 5.3.1.1). Genes: tpiA (CWI81_01525, A0A432ZH37)
  D-glyceraldehyde 3-phosphate = dihydroxyacetone phosphate [RHEA:18585]

Sub-pathway: pyruvate from D-glyceraldehyde 3-phosphate
Step 2 of 5: phosphoglycerate kinase (EC 2.7.2.3). Genes: pgk (CWI81_09520, A0A432ZCW9)
  (2R)-3-phosphoglycerate + ATP = (2R)-3-phospho-glyceroyl phosphate + ADP [RHEA:14801]
Step 3 of 5: phosphoglycerate mutase (2,3-diphosphoglycerate-dependent) (EC 5.4.2.11); phosphoglycerate mutase (2,3-diphosphoglycerate-independent) (EC 5.4.2.12). Genes: gpmI (CWI81_07985, A0A432ZDS5)
  (2R)-2-phosphoglycerate = (2R)-3-phosphoglycerate [RHEA:15901]
Step 4 of 5: phosphopyruvate hydratase (EC 4.2.1.11). Genes: eno (CWI81_02520, A0A432ZHB6)
  (2R)-2-phosphoglycerate = phosphoenolpyruvate + H2O [RHEA:10164]
Step 5 of 5: pyruvate kinase (EC 2.7.1.40). Genes: pyk (CWI81_03460, A0A432ZHY9)
  pyruvate + ATP = phosphoenolpyruvate + ADP + H(+) [RHEA:18157]

Pathway: glycolysis (carbohydrate degradation) in Idiomarina seosinensis.
